A KEGG organism pathway
Organism: Campylobacter californiensis (Prokaryotes > Bacteria > Campylobacterota > Campylobacter)
Genes are placed on KEGG's reference pathway by orthology. The organism may not use every step.

Reaction sequence 1
(1) D-Fructose 6-phosphate + D-Glyceraldehyde 3-phosphate <=> D-Erythrose 4-phosphate + D-Xylulose 5-phosphate (R01067, EC 2.2.1.1). Catalysed by transketolase: tkt (CCAL_1672).
(2) D-Erythrose 4-phosphate + D-Fructose 6-phosphate <=> Sedoheptulose 7-phosphate + D-Glyceraldehyde 3-phosphate. Sedoheptulose 7-phosphate + D-Glyceraldehyde 3-phosphate <=> D-Erythrose 4-phosphate + D-Fructose 6-phosphate (R08575, EC 2.2.1.2). Catalysed by transaldolase: tal (CCAL_1525).
(3) Sedoheptulose 7-phosphate + D-Glyceraldehyde 3-phosphate <=> D-Ribose 5-phosphate + D-Xylulose 5-phosphate (R01641, EC 2.2.1.1). Catalysed by transketolase: tkt.
(4) D-Xylulose 5-phosphate <=> D-Ribulose 5-phosphate. D-Ribulose 5-phosphate <=> D-Xylulose 5-phosphate (R01529, EC 5.1.3.1). Catalysed by ribulose-phosphate 3-epimerase: rpe (CCAL_1150).
(5) D-Ribulose 5-phosphate <=> D-Ribose 5-phosphate. D-Ribose 5-phosphate <=> D-Ribulose 5-phosphate (R01056, EC 5.3.1.6). Catalysed by ribose 5-phosphate isomerase B: rpiB (CCAL_0591).

Reaction sequence 2 (genes listed for only part of it)
(1) beta-D-Glucose 6-phosphate => D-Glucono-1,5-lactone 6-phosphate. Reaction R02736 or R10907. No gene is listed for this step.
(2) D-Glucono-1,5-lactone 6-phosphate => 6-Phospho-D-gluconate. Reaction R02035. No gene is listed for this step.
(3) 6-Phospho-D-gluconate => D-Ribulose 5-phosphate. Reaction R01528 or R10221. No gene is listed for this step.
(4) D-Ribulose 5-phosphate <=> D-Xylulose 5-phosphate. Reaction R01529 (rpe), as in step 4 of reaction sequence 1.
(5) From the product of step 3: D-Ribulose 5-phosphate <=> D-Ribose 5-phosphate. Reaction R01056 (rpiB), as in step 5 of reaction sequence 1.
(6) D-Ribose 5-phosphate + D-Xylulose 5-phosphate <=> Sedoheptulose 7-phosphate + D-Glyceraldehyde 3-phosphate. Reaction R01641 (tkt), as in step 3 of reaction sequence 1.
(7) Sedoheptulose 7-phosphate + D-Glyceraldehyde 3-phosphate <=> D-Erythrose 4-phosphate + D-Fructose 6-phosphate. Reaction R08575 (tal), as in step 2 of reaction sequence 1.
(8) D-Erythrose 4-phosphate + D-Xylulose 5-phosphate <=> D-Fructose 6-phosphate + D-Glyceraldehyde 3-phosphate. Reaction R01067 (tkt), as in step 1 of reaction sequence 1.
(9) D-Fructose 6-phosphate <=> alpha-D-Glucose 6-phosphate. alpha-D-Glucose 6-phosphate <=> D-Fructose 6-phosphate (R13199, EC 5.3.1.9). Catalysed by glucose-6-phosphate isomerase: pgi (CCAL_1391).
(10) alpha-D-Glucose 6-phosphate <=> beta-D-Glucose 6-phosphate (R02739, EC 5.3.1.9). Catalysed by glucose-6-phosphate isomerase: pgi.

Further reactions
* D-Fructose 1,6-bisphosphate <=> D-Glyceraldehyde 3-phosphate. D-Fructose 1,6-bisphosphate <=> Glycerone phosphate + D-Glyceraldehyde 3-phosphate (R01068, EC 4.1.2.13). Catalysed by fructose-bisphosphate aldolase, class II: fbaA (CCAL_0692).
* D-Ribose 5-phosphate <=> 5-Phospho-alpha-D-ribose 1-diphosphate. ATP + D-Ribose 5-phosphate <=> AMP + 5-Phospho-alpha-D-ribose 1-diphosphate (R01049, EC 2.7.6.1). Catalysed by ribose-phosphate pyrophosphokinase: prs (CCAL_0387).
* D-Fructose 1,6-bisphosphate => D-Fructose 6-phosphate. D-Fructose 1,6-bisphosphate + H2O <=> D-Fructose 6-phosphate + Orthophosphate (R00762, EC 3.1.3.11). Catalysed by fructose-1,6-bisphosphatase I: fbp (CCAL_0524).
* alpha-D-Glucose 6-phosphate <=> beta-D-Fructose 6-phosphate (R02740, EC 5.3.1.9). Catalysed by glucose-6-phosphate isomerase: pgi.
* alpha-D-Ribose 1-phosphate <=> D-Ribose 5-phosphate (R01057, EC 5.4.2.2). Catalysed by phosphomannomutase / phosphoglucomutase: CCAL_1118.

Name of this pathway: Pentose phosphate pathway - Campylobacter californiensis
KEGG pathway ccaq00030
Class: Metabolism > Carbohydrate metabolism

The pentose phosphate pathway is a process of glucose turnover that produces NADPH as reducing equivalents and pentoses as essential parts of nucleotides. There are two different phases in the pathway. One is irreversible oxidative phase in which glucose-6P is converted to ribulose-5P by oxidative decarboxylation, and NADPH is generated. The other is reversible non-oxidative phase in which phosphorylated sugars are interconverted to generate xylulose-5P, ribulose-5P, and ribose-5P. Phosphoribosyl pyrophosphate (PRPP) formed from ribose-5P is an activated compound used in the biosynthesis of histidine and purine/pyrimidine nucleotides. This pathway map also shows the Entner-Doudoroff pathway where 6-P-gluconate is dehydrated and then cleaved into pyruvate and glyceraldehyde-3P.

Modules complete in this genome
* PRPP biosynthesis, ribose-5P => PRPP (M00005)
* Pentose phosphate pathway, non-oxidative phase, fructose-6P => ribose-5P (M00007)
